Nicotinate and nicotinamide metabolism - Polycladomyces abyssicola
KEGG pathway pabs00760
Organism: Polycladomyces abyssicola (Prokaryotes > Bacteria > Bacilli > Polycladomyces)
Derived from the reference map by orthology, which does not show that the pathway is active here.
Class: Metabolism > Metabolism of cofactors and vitamins

NAD biosynthesis, aspartate => quinolinate => NAD (module M00115, complete in this genome)
1) L-Aspartate => Iminoaspartate. L-Aspartate + Oxygen <=> Iminoaspartate + Hydrogen peroxide (R00481, EC 1.4.3.16). Catalysed by L-aspartate oxidase: nadB (JIR001_26320).
2) Iminoaspartate => Quinolinate. Quinolinate + 2 H2O + Orthophosphate <=> Iminoaspartate + Glycerone phosphate (R04292, EC 2.5.1.72). Catalysed by quinolinate synthase: nadA (JIR001_26300).
3) Quinolinate => Nicotinate D-ribonucleotide. Nicotinate D-ribonucleotide + Diphosphate + CO2 <=> Quinolinate + 5-Phospho-alpha-D-ribose 1-diphosphate (R03348, EC 2.4.2.19). Catalysed by nicotinate-nucleotide pyrophosphorylase (carboxylating): nadC (JIR001_26310).
4) Nicotinate D-ribonucleotide <=> Deamino-NAD+. ATP + Nicotinate D-ribonucleotide <=> Diphosphate + Deamino-NAD+ (R03005, EC 2.7.7.18). Catalysed by nicotinate-nucleotide adenylyltransferase: JIR001_17380, nadD (JIR001_22550).
5) Deamino-NAD+ => NAD+. ATP + Deamino-NAD+ + Ammonia <=> AMP + Diphosphate + NAD+ (R00189, EC 6.3.1.5). Catalysed by NAD+ synthase: nadE (JIR001_10780).

Further reactions
Succinate semialdehyde => Succinate. Succinate semialdehyde + NAD+ + H2O <=> Succinate + NADH + H+ (R00713, EC 1.2.1.16). Catalysed by succinate-semialdehyde dehydrogenase / glutarate-semialdehyde dehydrogenase: gadD (JIR001_12210), JIR001_30060, gabD (JIR001_31110).
Succinate semialdehyde => Succinate. Succinate semialdehyde + NADP+ + H2O <=> Succinate + NADPH + H+ (R00714, EC 1.2.1.16, 1.2.1.79). Catalysed by succinate-semialdehyde dehydrogenase / glutarate-semialdehyde dehydrogenase: gadD, JIR001_30060, gabD.
Nicotinate D-ribonucleotide <=> Nicotinate. Nicotinate D-ribonucleotide + Diphosphate + ADP + Orthophosphate <=> Nicotinate + 5-Phospho-alpha-D-ribose 1-diphosphate + ATP + H2O + H+ (R01724, EC 6.3.4.21). Catalysed by nicotinate phosphoribosyltransferase: JIR001_05890.
Nicotinate D-ribonucleotide => Nicotinate D-ribonucleoside. Nicotinate D-ribonucleotide + H2O <=> Nicotinate D-ribonucleoside + Orthophosphate (R03346, EC 3.1.3.5). Catalysed by 5'-nucleotidase: JIR001_04320, yunD (JIR001_05940).
Nicotinate D-ribonucleoside <=> Nicotinate. Nicotinate D-ribonucleoside + Orthophosphate <=> Nicotinate + alpha-D-Ribose 1-phosphate + H+ (R02295, EC 2.4.2.1). Catalysed by purine-nucleoside phosphorylase: deoD (JIR001_14590), punA (JIR001_14600).
Nicotinamide D-ribonucleotide <=> NAD+. ATP + Nicotinamide D-ribonucleotide <=> Diphosphate + NAD+ (R00137, EC 2.7.7.18). Catalysed by nicotinate-nucleotide adenylyltransferase: JIR001_17380, nadD.
NAD+ => NADP+. ATP + NAD+ <=> ADP + NADP+ (R00104, EC 2.7.1.23). Catalysed by NAD+ kinase: nadK (JIR001_13860).
NAD+ => Nicotinamide. NAD+ + Histone N6-acetyl-L-lysine + H2O <=> Nicotinamide + Histone-L-lysine + O-Acetyl-ADP-ribose + H+ (R10633, EC 2.3.1.286). Catalysed by NAD-dependent protein deacetylase/lipoamidase: JIR001_22620.
NAD+ => Nicotinamide. NAD+ + Protein N6-acetyl-L-lysine + H2O <=> Nicotinamide + Protein lysine + O-Acetyl-ADP-ribose + H+ (R10634, EC 2.3.1.286). Catalysed by NAD-dependent protein deacetylase/lipoamidase: JIR001_22620.
Nicotinamide D-ribonucleotide => Nicotinamide-beta-riboside. Nicotinamide D-ribonucleotide + H2O <=> Nicotinamide-beta-riboside + Orthophosphate (R02323, EC 3.1.3.5). Catalysed by 5'-nucleotidase: JIR001_04320, yunD.
Nicotinamide-beta-riboside <=> Nicotinamide. Nicotinamide-beta-riboside + Orthophosphate <=> Nicotinamide + alpha-D-Ribose 1-phosphate (R02294, EC 2.4.2.1). Catalysed by purine-nucleoside phosphorylase: deoD, punA.

Modules complete in this genome
NAD biosynthesis, aspartate => quinolinate => NAD (M00115)
